Interconversion of nucleotide di- and triphosphates

Organism: Dictyostelium discoideum
Source: Reactome R-DDI-499943; GO: nucleobase-containing small molecule interconversion (GO:0015949)

Inferred computationally, by protein orthology, from the curated human pathway; names of forms and residue numbers follow that pathway's proteins.

PMID: 5940, 177353, 11008000

Parent pathway: Nucleotide metabolism

Steps, following the curated links (steps without a link are placed after those that make their inputs):

Step 1: UTP + L-glutamine + ATP + H2O => CTP + L-glutamate + ADP + phosphate + 2 H(+)
Inputs: L-Gln + UTP + H2O + ATP
Outputs: L-Glu + CTP + Pi + ADP + 2 H+
Compartment: cytosol
Enzyme or catalyst: CTPS tetramer, CTP synthase activity (EC 6.3.4.2)
Where:
  L-Gln = L-glutamine zwitterion
  L-Glu = L-glutamate(1-)
  CTPS tetramer = complex of 4 ctps(1-591)
PMID: 16179339, 16820675
Followed by: step 2

Step 2: GTP + ADP => GDP + ATP
Inputs: (deoxy)nucleotide triphosphates + ADP
Outputs: (d)NDP + ATP
Compartment: cytosol
Enzyme or catalyst: NME1,2 hexamers, nucleoside diphosphate kinase activity (EC 2.7.4.6)
Where:
  (deoxy)nucleotide triphosphates = any of GTP, CTP, UTP, dATP, dGTP, dCTP, TTP, dUTP
  TTP = dTTP(4-)
  (d)NDP = any of GDP, CDP, UDP, dADP, dGDP, dCDP, TDP, dUDP
  TDP = dTDP(3-)
  NME1,2 hexamers = any of nucleoside diphosphate kinase 1A:5B heterohexamer, nucleoside diphosphate kinase 2A:4B heterohexamer, NME1:NME2 hexamer, nucleoside diphosphate kinase 4A:2B heterohexamer, nucleoside diphosphate kinase 5A:1B heterohexamer, nucleoside diphosphate kinase A hexamer, nucleoside diphosphate kinase B hexamer
  nucleoside diphosphate kinase 1A:5B heterohexamer = complex of 5 Homologues of NME2, NME1 (ndkC-1)
  Homologues of NME2 = any of NME1 (ndkC-1), NME2 (ndkM)(1-152)
  nucleoside diphosphate kinase 2A:4B heterohexamer = complex of 4 Homologues of NME2, 2 NME1 (ndkC-1)
  NME1:NME2 hexamer = complex of 3 Homologues of NME2, 3 NME1 (ndkC-1)
  nucleoside diphosphate kinase 4A:2B heterohexamer = complex of 2 Homologues of NME2, 4 NME1 (ndkC-1)
  nucleoside diphosphate kinase 5A:1B heterohexamer = complex of Homologues of NME2, 5 NME1 (ndkC-1)
  nucleoside diphosphate kinase A hexamer = complex of 6 NME1 (ndkC-1)
  nucleoside diphosphate kinase B hexamer = complex of 6 Homologues of NME2
PMID: 9488696, 13211603, 11277919, 1851158, 12972261

Step 3: GDP + ATP => GTP + ADP
Inputs: ATP + (d)NDP
Outputs: (deoxy)nucleotide diphosphates + ADP
Compartment: mitochondrial matrix
Enzyme or catalyst: NME4 hexamer [mitochondrial inner membrane], nucleoside diphosphate kinase activity (EC 2.7.4.6)
Where:
  (deoxy)nucleotide diphosphates = any of GTP, CTP, UTP, dATP, dGTP, dCTP, TTP, dUTP
  NME4 hexamer = complex of 6 Homologues of NME4
  Homologues of NME4 = any of NME4 (ndkC-1), NME4 (ndkM)
PMID: 10799505, 18635542, 9488696

Step 4: GTP + ADP => GDP + ATP
Inputs: (deoxy)nucleotide diphosphates + ADP
Outputs: ATP + (d)NDP
Compartment: mitochondrial matrix
Enzyme or catalyst: NME4 hexamer [mitochondrial inner membrane], nucleoside diphosphate kinase activity (EC 2.7.4.6)
PMID: 10799505, 18635542, 9488696

Step 5: GDP + ADP => GMP + ATP
Inputs: (d)GDP + ADP
Outputs: (d)GMP + ATP
Compartment: cytosol
Enzyme or catalyst: GUK1, GMP kinase activity (EC 2.7.4.8)
Where:
  (d)GDP = any of GDP, dGDP
  (d)GMP = any of GMP, dGMP
  GMP = guanosine 5'-monophosphate(2-)
  dGMP = 2'-deoxyguanosine 5'-monophosphate(2-)
PMID: 211390, 8663313, 177353, 6248551

Step 6: GMP + ATP => GDP + ADP
Inputs: (d)GMP + ATP
Outputs: (d)GDP + ADP
Compartment: cytosol
Enzyme or catalyst: GUK1, GMP kinase activity (EC 2.7.4.8)
PMID: 211390, 8663313, 177353, 6248551
Follows, from another pathway: XMP + L-Glutamine + ATP + H2O => GMP + L-Glutamate + AMP + pyrophosphate (in Purine ribonucleoside monophosphate biosynthesis); 2'-deoxyadenosine + ATP => dAMP + ADP + H(+) (in Purine salvage)
Followed by: step 13

Step 7: AMP + ATP => 2 ADP
Inputs: ATP + (d)NMPs
Outputs: (d)NDPs + ADP
Compartment: mitochondrial matrix
Enzyme or catalyst: AK4 (adkB), nucleoside monophosphate kinase activity (EC 2.7.4.4)
Where:
  (d)NMPs = any of AMP, dAMP, CMP, dCMP
  dAMP = 2'-deoxyadenosine 5'-monophosphate(2-)
  CMP = cytidine 5'-monophosphate(2-)
  dCMP = 2'-deoxycytosine 5'-monophosphate(2-)
  (d)NDPs = any of ADP, dADP, CDP, dCDP
PMID: 19766732

Step 8: AMP + ATP => 2 ADP
Inputs: (d)NMPs + ATP
Outputs: (d)NDPs + ADP
Compartment: nucleoplasm
Enzyme or catalyst: AK6 (DDB_G0278493), nucleoside monophosphate kinase activity (EC 2.7.4.4)
PMID: 15630091

Step 9: 2 ADP => AMP + ATP
Inputs: (d)NDPs + ADP
Outputs: (d)NMPs + ATP
Compartment: cytosol
Enzyme or catalyst: AK9 (pyrK), nucleoside kinase activity
PMID: 10215863

Step 10: AMP + ATP => 2 ADP
Inputs: (d)NMPs + ATP
Outputs: (d)NDPs + ADP
Compartment: cytosol
Enzyme or catalyst: AK9 (pyrK), nucleoside kinase activity
PMID: 10215863, 23416111, 21080915

Step 11: CMP + ATP => CDP + ADP
Inputs: (d)CMP, UMP + ATP
Outputs: (d)CDP, UDP + ADP
Compartment: cytosol
Enzyme or catalyst: CMPK1 (pyrK), nucleoside monophosphate kinase activity (EC 2.7.4.4)
Where:
  (d)CMP, UMP = any of dCMP, CMP, UMP
  UMP = uridine 5'-monophosphate(2-)
  (d)CDP, UDP = any of dCDP, CDP, UDP
PMID: 40615, 11912132
Follows, from another pathway: UMPS dimer decarboxylates OMP to UMP (in Pyrimidine biosynthesis); uridine + ATP => UMP + ADP + H(+) (in Pyrimidine salvage); cytidine + ATP => CMP + ADP + H(+) (in Pyrimidine salvage)
Followed by: step 13

Step 12: CDP + ADP => CMP + ATP
Inputs: (d)CDP, UDP + ADP
Outputs: (d)CMP, UMP + ATP
Compartment: cytosol
Enzyme or catalyst: CMPK1 (pyrK), nucleoside monophosphate kinase activity (EC 2.7.4.4)
PMID: 40615, 11912132

Step 13: GDP + ATP => GTP + ADP
Inputs: (d)NDP + ATP
Outputs: (deoxy)nucleotide triphosphates + ADP
Compartment: cytosol
Enzyme or catalyst: NME1,2 hexamers, nucleoside diphosphate kinase activity (EC 2.7.4.6)
PMID: 9488696, 13211603, 11277919, 1851158, 12972261

Step 14: dUTP + H2O => dUMP + pyrophosphate
Inputs: H2O + dUTP
Outputs: dUMP + PPi + H+
Compartment: nucleoplasm
Enzyme or catalyst: DUT trimer, dUTP diphosphatase activity (EC 3.6.1.23)
Where:
  DUT trimer = complex of 3 DUT-2
PMID: 8631816, 8805593

Step 15: 2 ADP => AMP + ATP
Inputs: 2 ADP
Outputs: AMP + ATP
Compartment: cytosol
Enzyme or catalyst: AK2 (adkA) [mitochondrial intermembrane space], AMP kinase activity (EC 2.7.4.3)
PMID: 6182143, 5484814

Step 16: UTP + L-glutamine + ATP + H2O => CTP + L-glutamate + ADP + phosphate + 2 H(+)
Inputs: UTP + L-Gln + H2O + ATP
Outputs: L-Glu + CTP + Pi + ADP + 2 H+
Compartment: cytosol
Enzyme or catalyst: CTPS2 tetramer, CTP synthase activity (EC 6.3.4.2)
Where:
  CTPS2 tetramer = complex of 4 ctps(1-586)
PMID: 10899599, 16179339

Step 17: NME1:NME3 heterohexamer phosphorylates NDPs to NTPs
Inputs: NDP(3-) + ATP
Outputs: NTP + ADP
Compartment: cytosol
Enzyme or catalyst: NME1:NME3 heterohexamer, nucleoside diphosphate kinase activity (EC 2.7.4.6)
Where:
  NDP(3-) = nucleoside 5'-diphosphate(3-)
  NTP = nucleoside 5'-triphoshate(4-)
  NME1:NME3 heterohexamer = complex of 3 Homologues of NME3, 3 NME1 (ndkC-1)
  Homologues of NME3 = any of NME3 (ndkC-1), NME3 (ndkM)
PMID: 11277919

Step 18: AMP + ATP => 2 ADP
Inputs: AMP + ATP
Outputs: 2 ADP
Compartment: cytosol
Enzyme or catalyst: AK2 (adkA) [mitochondrial intermembrane space], AMP kinase activity (EC 2.7.4.3)
PMID: 6182143, 5484814

Step 19: glutathione disulfide + NADPH + H(+) => 2 glutathione + NADP(+)
Inputs: GSSG + NADPH + H+
Outputs: 2 GSH + NADP+
Compartment: cytosol
Enzyme or catalyst: GSR-2:FAD dimer, glutathione-disulfide reductase (NADPH) activity (EC 1.8.1.7)
Where:
  GSSG = glutathione disulfide(2-)
  GSH = glutathionate(1-)
  GSR-2:FAD dimer = complex of 2 FAD(3-), 2 GSR-2
PMID: 14086726, 947404
Follows, from another pathway: G6PD multimers dehydrogenate G6P (in Pentose phosphate pathway); PGD decarboxylates 6-phospho-D-gluconate (in Pentose phosphate pathway)

Genes (10): DDB_G0278493, adkA, adkB, ctps, dut, gsr, guk1, ndkC-1, ndkM, pyrK